Pyrimidine degradation in gamma proteobacterium SS-5

Genome GCA_009497875.2 (Gammaproteobacteria); 3 of 7 orthologous groups present.

- PncA, Ureidoacrylate amidohydrolase (COG1335; EC 3.5.1.110): D5125_04460 (QFY88788.1, 198 aa)
  (1) (Z)-3-ureidoacrylate + H2O + H(+) = (Z)-3-aminoacrylate + NH4(+) + CO2. (2) (Z)-2-methylureidoacrylate + H2O + H(+) = (Z)-2-methylaminoacrylate + NH4(+) + CO2
- RidA, Enamine deaminase RidA (COG0251; EC 3.5.99.10): D5125_06865 (QFY89224.1, 127 aa)
  (1) 2-iminobutanoate + H2O = 2-oxobutanoate + NH4(+). (2) 2-iminopropanoate + H2O = pyruvate + NH4(+)
- NfnB, Malonic semialdehyde reductase (COG0778; EC 1.1.1.298): D5125_04455 (QFY88787.1, 207 aa)
  3-hydroxypropanoate + NADP(+) = 3-oxopropanoate + NADPH + H(+)
Not found in this genome: SsuD (COG2141), YdfG (COG4221), RutF (COG1853), UraA (COG2233)
